Pathway: triacylglycerol metabolic pathway
Species: Ictidomys tridecemlineatus
Database: Rat Genome Database Pathway Ontology annotations
Description: Those metabolic reactions involved in the synthesis, utilization and/or degradation of triacylglycerols - esters of glycerols with three fatty acid molecules. Triglycerides are the common form of transport and storage of fatty acids. Esters with one or two fatty acid molecules are metabolic intermediates present in small amounts.
Identifier: PW:0000153
Parent terms: is a glycerolipid metabolic pathway
Evidence codes: ISO sequence orthology

Genes annotated directly (2):
- Lepr (leptin receptor): ISO PMID:16772326
- Srebf1 (sterol regulatory element binding transcription factor 1): ISO PMID:16772326
